Organism: Marinomonas fungiae. Proteins placed by automatic annotation (unreviewed entries).

Sub-pathway: N(2)-acetyl-L-ornithine from L-glutamate
Step 1 of 4: amino-acid N-acetyltransferase (EC 2.3.1.1). Genes: argA (Ga0061065_11031, A0A0K6IQC5)
  L-glutamate + acetyl-CoA = N-acetyl-L-glutamate + CoA + H(+) [RHEA:24292]
Step 1 of 4: amino-acid N-acetyltransferase (EC 2.3.1.1); glutamate N-acetyltransferase (EC 2.3.1.35). Genes: argJ (Ga0061065_11373, A0A0K6IRD5)
  L-glutamate + acetyl-CoA = N-acetyl-L-glutamate + CoA + H(+) [RHEA:24292]
  N(2)-acetyl-L-ornithine + L-glutamate = N-acetyl-L-glutamate + L-ornithine [RHEA:15349]
Step 2 of 4: acetylglutamate kinase (EC 2.7.2.8). Genes: argB (Ga0061065_11114, A0A0K6IQP6)
  N-acetyl-L-glutamate + ATP = N-acetyl-L-glutamyl 5-phosphate + ADP [RHEA:14629]
Step 3 of 4: N-acetyl-gamma-glutamyl-phosphate reductase (EC 1.2.1.38). Genes: argC (Ga0061065_10864, A0A0K6INW6)
  N-acetyl-L-glutamate 5-semialdehyde + phosphate + NADP(+) = N-acetyl-L-glutamyl 5-phosphate + NADPH + H(+) [RHEA:21588]
Step 4 of 4: acetylornithine transaminase (EC 2.6.1.11). Genes: argD (Ga0061065_10867, A0A0K6INX1)
  N(2)-acetyl-L-ornithine + 2-oxoglutarate = N-acetyl-L-glutamate 5-semialdehyde + L-glutamate [RHEA:18049]

Sub-pathway: carbamoyl phosphate from bicarbonate
Step 1 of 1: carbamoyl-phosphate synthase (glutamine-hydrolyzing) (EC 6.3.5.5). Genes: carA (Ga0061065_11655, A0A0K6IT33)
  hydrogencarbonate + L-glutamine + 2 ATP + H2O = carbamoyl phosphate + L-glutamate + 2 ADP + phosphate + 2 H(+) [RHEA:18633]
  L-glutamine + H2O = L-glutamate + NH4(+) [RHEA:15889]
Step 1 of 1: carbamoyl-phosphate synthase (glutamine-hydrolyzing) (EC 6.3.5.5); carbamoyl-phosphate synthase (ammonia) (EC 6.3.4.16). Genes: carB (Ga0061065_11656, A0A0K6ISH1)
  hydrogencarbonate + L-glutamine + 2 ATP + H2O = carbamoyl phosphate + L-glutamate + 2 ADP + phosphate + 2 H(+) [RHEA:18633]
  hydrogencarbonate + NH4(+) + 2 ATP = carbamoyl phosphate + 2 ADP + phosphate + 2 H(+) [RHEA:18029]

Sub-pathway: L-arginine from L-ornithine and carbamoyl phosphate
Step 2 of 3: argininosuccinate synthase (EC 6.3.4.5). Genes: argG (Ga0061065_106157, A0A0K6IML4)
  L-citrulline + L-aspartate + ATP = 2-(N(omega)-L-arginino)succinate + AMP + diphosphate + H(+) [RHEA:10932]
Step 3 of 3: argininosuccinate lyase (EC 4.3.2.1). Genes: argH (Ga0061065_102444, A0A0K6IIH6)
  2-(N(omega)-L-arginino)succinate = fumarate + L-arginine [RHEA:24020]

Pathway: L-arginine biosynthesis (amino-acid biosynthesis) in Marinomonas fungiae.
